Pathway: map04900 - Purpureocillium takamizusanense
KEGG pathway ptkz04900
Organism: Purpureocillium takamizusanense (Eukaryotes > Fungi > Ascomycetes > Sordariomycetes)
Genes are placed on KEGG's reference pathway by orthology. The organism may not use every step.

[Genes]
TGL1 (JDV02_009793): Sterol esterase [K01052; EC 3.1.1.13]
JDV02_010191: Acylglycerol lipase [K01054; EC 3.1.1.23]
GCH1 (JDV02_004790): GTP cyclohydrolase I [K01495; EC 3.5.4.16]
JDV02_007916: uncharacterized protein [K01593; EC 4.1.1.28, 4.1.1.105]
gsk3 (JDV02_005162): glycogen synthase kinase 3 [K03083; EC 2.7.11.26]
SSA2 (JDV02_006306): Hsp70 chaperone [K03283]
SSB1 (JDV02_009381): Heat shock protein ssb1 [K03283]
HSP82 (JDV02_008361): Hsp90 chaperone hsp82, variant 2 [K04079]
tmk1 (JDV02_003704): Mitogen-activated protein kinase [K04371; EC 2.7.11.24]
STE4 (JDV02_003589): G protein subunit beta [K04536]
GPA1 (JDV02_007394): guanine nucleotide-binding protein subunit alpha [K04630]
GPA2 (JDV02_007836): Guanine nucleotide-binding protein alpha-2 subunit [K04630]
RPD3 (JDV02_009151): Histone deacetylase [K06067; EC 3.5.1.98]
TOR1 (JDV02_008675): Non-specific serine/threonine protein kinase [K07203; EC 2.7.11.1]
TUB2_1 (JDV02_001402): Tubulin beta chain (Beta tubulin) [K07375]
TUB2_3 (JDV02_003137): Tubulin beta chain (Beta tubulin) [K07375]
TUB2_5 (JDV02_004507): Tubulin beta chain (Beta tubulin) [K07375]
TUB2_6 (JDV02_010235): Tubulin beta chain (Beta tubulin) [K07375]
RGR1 (JDV02_001733): mediator complex subunit [K15156]
